UMP biosynthesis via de novo pathway in Cryobacterium cheniae

Class: Pyrimidine metabolism. Proteins placed by automatic annotation (unreviewed entries).

Sub-pathway: (S)-dihydroorotate from bicarbonate
Step 1 of 3: carbamoyl-phosphate synthase (glutamine-hydrolyzing) (EC 6.3.5.5); glutaminase (EC 3.5.1.2). Genes: carA (E3T23_12290, A0A4R8XLM5)
  hydrogencarbonate + L-glutamine + 2 ATP + H2O = carbamoyl phosphate + L-glutamate + 2 ADP + phosphate + 2 H(+) [RHEA:18633]
  L-glutamine + H2O = L-glutamate + NH4(+) [RHEA:15889]
Step 1 of 3: carbamoyl-phosphate synthase (glutamine-hydrolyzing) (EC 6.3.5.5); carbamoyl-phosphate synthase (ammonia) (EC 6.3.4.16). Genes: carB (E3T23_12285, A0A4R8XME1)
  hydrogencarbonate + L-glutamine + 2 ATP + H2O = carbamoyl phosphate + L-glutamate + 2 ADP + phosphate + 2 H(+) [RHEA:18633]
  hydrogencarbonate + NH4(+) + 2 ATP = carbamoyl phosphate + 2 ADP + phosphate + 2 H(+) [RHEA:18029]
Step 2 of 3: aspartate carbamoyltransferase (EC 2.1.3.2). Genes: pyrB (E3T23_12305, A0A4R8XJT8)
  carbamoyl phosphate + L-aspartate = N-carbamoyl-L-aspartate + phosphate + H(+) [RHEA:20013]
Step 3 of 3: dihydroorotase (EC 3.5.2.3). Genes: pyrC (E3T23_12300, A0A4R8XLU2)
  (S)-dihydroorotate + H2O = N-carbamoyl-L-aspartate + H(+) [RHEA:24296]

Sub-pathway: orotate from (S)-dihydroorotate (quinone route)
Step 1 of 1: dihydroorotate dehydrogenase (quinone) (EC 1.3.5.2). Genes: pyrD (E3T23_10630, A0A4R8XRM6)
  (S)-dihydroorotate + a quinone = orotate + a quinol [RHEA:30187]

Sub-pathway: UMP from orotate
Step 1 of 2: orotate phosphoribosyltransferase (EC 2.4.2.10). Genes: pyrE (E3T23_03305, A0A4R8XWI8)
  orotidine 5'-phosphate + diphosphate = orotate + 5-phospho-alpha-D-ribose 1-diphosphate [RHEA:10380]
Step 2 of 2: orotidine-5'-phosphate decarboxylase (EC 4.1.1.23). Genes: pyrF (E3T23_12280, A0A4R8XJZ8)
  orotidine 5'-phosphate + H(+) = UMP + CO2 [RHEA:11596]

Not placed at a step:
Member. Genes: pyrD (E3T23_14070, A0A4R8XMN1)
  (S)-dihydroorotate + A = orotate + AH2 [RHEA:18073]
